scopolin biosynthesis

Organism: Zea mays CML333
Source: MaizeGDB_E2P2_CML333 E2P2 pathway table (computationally predicted pathway/genome database)

Identifier: PWY4FS-10
Pathway class: Coumarins Biosynthesis
Evidence in the reference record: computational

Summary (from the reference record of this pathway):
Glycosylation of plant secondary metabolites helps them in their stabilization, solubilization or transport [PMID 11469580]. Scopolin is a glucosylated derivative of scopoletin, a well known coumarin with antimicrobial properties. In tobacco, scopolin accumulates in large amounts during the hypersensitive response (HR) to tobacco mosaic virus (TMV). Over-expression of a scopoletin glucosyltransferase, the enzyme involved in the 7-O-glucosylation of scopoletin, in tobacco caused early development of lesions during the hypersensitive response to TMV [PMID 15159640]. A similar study with transgenic tobacco plants over-expressing scopoletin glucosyltransferase showed enhanced resistance against infection with potato virus Y (PVY) [PMID 15509841].

Reactions in order:
1. UDP-α-D-glucose + scopoletin => H+ + scopolin + UDP (EC 2.4.1.128; SCOPOLETIN-GLUCOSYLTRANSFERASE-RXN)
   enzyme: scopoletin glucosyltransferase, encoded by Zm00026ab057210, Zm00026ab159890, Zm00026ab243180, Zm00026ab356200, Zm00026ab402390

Genes (5): Zm00026ab057210, Zm00026ab159890, Zm00026ab243180, Zm00026ab356200, Zm00026ab402390
